Glycolysis in Mycolicibacterium smegmatis MC2 155

Genome GCF_000015005.1 (Actinomycetota); 12 of 18 orthologous groups present.

- Pgi, Glucose-6-phosphate isomerase (COG0166; EC 5.3.1.9): MSMEG_RS26695 (WP_011730607.1, 549 aa)
  alpha-D-glucose 6-phosphate = beta-D-fructose 6-phosphate
- OxdD, Oxalate decarboxylase/archaeal phosphoglucose isomerase (COG2140; EC 5.3.1.9): MSMEG_RS10920 (WP_011728257.1, 348 aa)
  alpha-D-glucose 6-phosphate = beta-D-fructose 6-phosphate
- RbsK, 6-phosphofructokinase, ribokinase family (COG0524; EC 2.7.1.11): MSMEG_RS02450 (WP_003891902.1, 328 aa), MSMEG_RS14115 (WP_011728676.1, 307 aa), MSMEG_RS18350 (WP_011729324.1, 331 aa), MSMEG_RS20665 (WP_011729690.1, 325 aa), MSMEG_RS22145 (WP_011729943.1, 286 aa), MSMEG_RS22420 (WP_011729982.1, 274 aa), MSMEG_RS22485 (WP_011729991.1, 325 aa), MSMEG_RS26880 (WP_011730629.1, 306 aa), MSMEG_RS32785 (WP_011731542.1, 309 aa)
  beta-D-fructose 6-phosphate + ATP = beta-D-fructose 1,6-bisphosphate + ADP + H(+)
- Fba, Fructose bisphosphate aldolase, class II (COG0191; EC 4.1.2.13): MSMEG_RS03665 (WP_003892176.1, 345 aa), MSMEG_RS04380 (WP_011727274.1, 270 aa), MSMEG_RS06715 (WP_011727631.1, 280 aa)
  beta-D-fructose 1,6-bisphosphate = D-glyceraldehyde 3-phosphate + dihydroxyacetone phosphate
- Fba1, Fructose bisphosphate aldolase, class I (COG3588; EC 4.1.2.13): MSMEG_RS17035 (WP_011729118.1, 297 aa)
  beta-D-fructose 1,6-bisphosphate = D-glyceraldehyde 3-phosphate + dihydroxyacetone phosphate
- FbaB, Fructose bisphosphate aldolase, class IA (COG1830; EC 4.1.2.13): MSMEG_RS22490 (WP_003896035.1, 294 aa)
  beta-D-fructose 1,6-bisphosphate = D-glyceraldehyde 3-phosphate + dihydroxyacetone phosphate
- TpiA, Triosephosphate isomerase (COG0149; EC 5.3.1.1): MSMEG_RS14990 (WP_011728805.1, 261 aa), MSMEG_RS32710 (WP_011731538.1, 263 aa)
  D-glyceraldehyde 3-phosphate = dihydroxyacetone phosphate
- GapA, Glyceraldehyde-3-phosphate dehydrogenase (COG0057; EC 1.2.1.12): MSMEG_RS14980 (WP_003894472.1, 340 aa)
  D-glyceraldehyde 3-phosphate + phosphate + NAD(+) = (2R)-3-phospho-glyceroyl phosphate + NADH + H(+)
- Pgk, 3-phosphoglycerate kinase (COG0126; EC 2.7.2.3): MSMEG_RS14985 (WP_003894473.1, 408 aa)
  (2R)-3-phosphoglycerate + ATP = (2R)-3-phospho-glyceroyl phosphate + ADP
- GpmA, Phosphoglycerate mutase, BPG-dependent (COG0588; EC 5.4.2.11): MSMEG_RS04560 (WP_003892361.1, 247 aa)
  (2R)-2-phosphoglycerate = (2R)-3-phosphoglycerate
- Eno, Enolase (COG0148; EC 4.2.1.11): MSMEG_RS26090 (WP_003896814.1, 427 aa)
  (2R)-2-phosphoglycerate = phosphoenolpyruvate + H2O
- PykF, Pyruvate kinase (COG0469; EC 2.7.1.40): MSMEG_RS00760 (WP_011726704.1, 477 aa), MSMEG_RS15675 (WP_011728910.1, 472 aa)
  pyruvate + ATP = phosphoenolpyruvate + ADP + H(+)
Not found in this genome: Glk (COG0837), Hxk (COG5026), PfkA (COG0205), Pfk2 (COG4809), GpmI (COG0696), ApgM (COG3635)
